A KEGG organism pathway
Organism: Ylistrum balloti (Ballot's saucer scallop) (Eukaryotes > Animals > other Protostomes > Mollusks)
Genes are placed on KEGG's reference pathway by orthology. The organism may not use every step.
Only part of this genome's gene assignments is listed here.

[Interactions and regulation (reference wiring, genes placed by orthology)]
132546044 [VAMP4] activates the complex of 132553174 [STX16] + 132546382 [STX6].
132549245 [YKT6] activates 132552269 [STX7].
132546367 [SEC22] activates the complex of 132553013 [USE1] + 132552785 [STX18].

[Genes]
132552269: syntaxin 7 [K08488]
132553174: syntaxin 16 [K08489]
132562934: syntaxin 5 [K08490]
132565245: syntaxin 17 [K08491]
132552785: syntaxin 18 [K08492]
132547594: Golgi SNAP receptor complex member 1 [K08495]
132544815: Golgi SNAP receptor complex member 2 [K08496]
132546382: syntaxin 6 [K08498]
132553013: unconventional SNARE in the endoplasmic reticulum protein 1 [K08507]
132565012: synaptosomal-associated protein 29 [K08509]
132546044: vesicle-associated membrane protein 4 [K08513]
132549245: synaptobrevin homolog YKT6 [K08516]
132546367: vesicle transport protein SEC22 [K08517]
132553551: vesicle-associated membrane protein 2 [K13504]

Name of this pathway: SNARE interactions in vesicular transport - Ylistrum balloti (Ballot's saucer scallop)
KEGG pathway yba04130
Class: Genetic Information Processing > Folding, sorting and degradation
